A KEGG organism pathway
Organism: Thermococcus radiotolerans (Prokaryotes > Archaea > Methanobacteriota > Thermococcus)
Derived from the reference map by orthology, which does not show that the pathway is active here.

[Genes]
* tuf (A3L10_02050): elongation factor 1-alpha [K03231]
* A3L10_04960: Nonsense-mediated mRNA decay NMD3 like protein [K07562]

This pathway is Nucleocytoplasmic transport - Thermococcus radiotolerans.
KEGG pathway trl03013
Class: Genetic Information Processing > Translation
